# RNA biosynthesis > transcriptional regulation > transcription factor (E2F)

Organism: Lolium perenne
Source: MapMan bin assignment (PLAZA 5.0)

Genes assigned to this bin (4):
V3.Lp_chr2_0G16520, V3.Lp_chr2_0G1950, V3.Lp_chr5_0G7464, V3.Lp_chr6_0G10642

Identifier: 15.5.10
Parent bin: RNA biosynthesis > transcriptional regulation
